Fructose and mannose metabolism in Lachnospiraceae nov ERR1203964
Subsystem of AGORA2 Lachnospiraceae nov ERR1203964, a genome-scale metabolic model of Lachnospiraceae nov ERR1203964, version 2.01. It holds 12 reactions and 17 genes.
Reactions are grouped by the subsystem they have in other AGORA2 strains.

1. D-Fructose 1-Phosphate D-Glyceraldehyde-3-Phosphate-Lyase, EC 4.1.2.13
   D-Fructose 1-phosphate <=> Dihydroxyacetone phosphate + D-Glyceraldehyde  (cytoplasm)
   Genes: ERR1203964.contigs.RAST.CDS.2629

2. Rhamnulose-1-phosphate aldolase, EC 4.1.2.19
   L-Rhamnulose 1-phosphate <=> Dihydroxyacetone phosphate + (S)-lactaldehyde  (cytoplasm)
   Genes: ERR1203964.contigs.RAST.CDS.1248

3. L-fucose isomerase, EC 5.3.1.25
   L-fucose <=> L-fuculose  (cytoplasm)
   Genes: ERR1203964.contigs.RAST.CDS.1920

4. Hexokinase (D-Fructose:ATP), EC 2.7.1.1, 2.7.1.4
   ATP + D-Fructose => ADP + D-Fructose 6-phosphate + H+  (cytoplasm)
   Genes: ERR1203964.contigs.RAST.CDS.2249 or ERR1203964.contigs.RAST.CDS.1871 or ERR1203964.contigs.RAST.CDS.1127

5. mannitol-1-phosphate 5-dehydrogenase, EC 1.1.1.17
   D-Mannitol 1-phosphate + NAD+ <=> D-Fructose 6-phosphate + H+ + NADH  (cytoplasm)
   Genes: ERR1203964.contigs.RAST.CDS.3477

6. Mannose-6-Phosphate Isomerase, EC 5.3.1.8
   D-Mannose 6-phosphate <=> D-Fructose 6-phosphate  (cytoplasm)
   Genes: ERR1203964.contigs.RAST.CDS.3476 or ERR1203964.contigs.RAST.CDS.2270

7. Mannose-1-Phosphate Guanylyltransferase (GDP), EC 2.7.7.22
   GDP + H+ + D-Mannose 1-phosphate => GDP-alpha-D-mannose(2-) + phosphate  (cytoplasm)
   Genes: ERR1203964.contigs.RAST.CDS.1762

8. GDP-D-Mannose Dehydratase, EC 4.2.1.47
   GDP-alpha-D-mannose(2-) => GDP-4-dehydro-6-deoxy-alpha-D-mannose(2-) + H2O  (cytoplasm)
   Genes: ERR1203964.contigs.RAST.CDS.2882

9. GDP-L-Fucose Synthase, EC 1.1.1.271
   GDP-4-dehydro-6-deoxy-alpha-D-mannose(2-) + H+ + NADPH => GDP-L-fucose(2-) + NADP+  (cytoplasm)
   Genes: ERR1203964.contigs.RAST.CDS.2883

10. Alpha-galactosidase (EC 3.2.1.22)
   H2O + mannotriose (beta-1,4) <=> D-Galactose + Melibiose  (cytoplasm)
   Genes: ERR1203964.contigs.RAST.CDS.1596 or ERR1203964.contigs.RAST.CDS.2343 or ERR1203964.contigs.RAST.CDS.2280

11. rhamnulokinase, EC 2.7.1.5
   ATP + L-Rhamnulose => ADP + H+ + L-Rhamnulose 1-phosphate  (cytoplasm)
   Genes: ERR1203964.contigs.RAST.CDS.1250

12. L-sorbose 1-phosphate reductase, EC 1.1.1.-
   NADPH + L-Sorbose 1-phosphate <=> NADP+ + D-Sorbitol 6-phosphate  (cytoplasm)
   Genes: ERR1203964.contigs.RAST.CDS.1934

Genes: ERR1203964.contigs.RAST.CDS.2629, ERR1203964.contigs.RAST.CDS.1920, ERR1203964.contigs.RAST.CDS.2883, ERR1203964.contigs.RAST.CDS.2882, ERR1203964.contigs.RAST.CDS.2249, ERR1203964.contigs.RAST.CDS.1871, ERR1203964.contigs.RAST.CDS.1127, ERR1203964.contigs.RAST.CDS.3477, ERR1203964.contigs.RAST.CDS.1762, ERR1203964.contigs.RAST.CDS.3476, ERR1203964.contigs.RAST.CDS.2270, ERR1203964.contigs.RAST.CDS.1596, ERR1203964.contigs.RAST.CDS.2343, ERR1203964.contigs.RAST.CDS.2280, ERR1203964.contigs.RAST.CDS.1250, ERR1203964.contigs.RAST.CDS.1248, ERR1203964.contigs.RAST.CDS.1934